# Lysine biosynthesis - Gloeocapsopsis dulcis
KEGG pathway gdu00300
Organism: Gloeocapsopsis dulcis (Prokaryotes > Bacteria > Cyanobacteriota > Gloeocapsopsis)
Genes are placed on KEGG's reference pathway by orthology. The organism may not use every step.
Class: Metabolism > Amino acid metabolism

[Lysine biosynthesis, DAP aminotransferase pathway, aspartate => lysine (module M00527, complete in this genome)]
(1) L-Aspartate => 4-Phospho-L-aspartate. ATP + L-Aspartate <=> ADP + 4-Phospho-L-aspartate (R00480, EC 2.7.2.4). Catalysed by aspartate kinase: P0S91_18605.
(2) 4-Phospho-L-aspartate => L-Aspartate 4-semialdehyde. L-Aspartate 4-semialdehyde + Orthophosphate + NADP+ <=> 4-Phospho-L-aspartate + NADPH + H+ (R02291, EC 1.2.1.11). Catalysed by aspartate-semialdehyde dehydrogenase: P0S91_11220.
(3) L-Aspartate 4-semialdehyde => (2S,4S)-4-Hydroxy-2,3,4,5-tetrahydrodipicolinate. L-Aspartate 4-semialdehyde + Pyruvate <=> (2S,4S)-4-Hydroxy-2,3,4,5-tetrahydrodipicolinate + H2O (R10147, EC 4.3.3.7). Catalysed by 4-hydroxy-tetrahydrodipicolinate synthase: dapA (P0S91_11225).
(4) (2S,4S)-4-Hydroxy-2,3,4,5-tetrahydrodipicolinate => 2,3,4,5-Tetrahydrodipicolinate. 2,3,4,5-Tetrahydrodipicolinate + NAD+ + H2O <=> (2S,4S)-4-Hydroxy-2,3,4,5-tetrahydrodipicolinate + NADH + H+ (R04198, EC 1.17.1.8). Catalysed by 4-hydroxy-tetrahydrodipicolinate reductase: dapB (P0S91_20270). Alternatively: 2,3,4,5-Tetrahydrodipicolinate + NADP+ + H2O <=> (2S,4S)-4-Hydroxy-2,3,4,5-tetrahydrodipicolinate + NADPH + H+ (R04199, EC 1.17.1.8). Catalysed by 4-hydroxy-tetrahydrodipicolinate reductase: dapB.
(5) 2,3,4,5-Tetrahydrodipicolinate <=> LL-2,6-Diaminoheptanedioate. LL-2,6-Diaminoheptanedioate + 2-Oxoglutarate <=> 2,3,4,5-Tetrahydrodipicolinate + L-Glutamate + H2O (R07613, EC 2.6.1.83). Catalysed by LL-diaminopimelate aminotransferase: P0S91_20555, P0S91_23375.
(6) LL-2,6-Diaminoheptanedioate <=> meso-2,6-Diaminoheptanedioate (R02735, EC 5.1.1.7). Catalysed by diaminopimelate epimerase: dapF (P0S91_19770).
(7) meso-2,6-Diaminoheptanedioate => L-Lysine. meso-2,6-Diaminoheptanedioate <=> L-Lysine + CO2 (R00451, EC 4.1.1.20). Catalysed by diaminopimelate decarboxylase: lysA (P0S91_01955).

[Further reactions]
  N-Succinyl-2-L-amino-6-oxoheptanedioate <=> N-Succinyl-LL-2,6-diaminoheptanedioate. N-Succinyl-LL-2,6-diaminoheptanedioate + 2-Oxoglutarate <=> N-Succinyl-2-L-amino-6-oxoheptanedioate + L-Glutamate (R04475, EC 2.6.1.17). Catalysed by acetylornithine/N-succinyldiaminopimelate aminotransferase: P0S91_14900.
  meso-2,6-Diaminoheptanedioate => UDP-N-acetylmuramoyl-L-alanyl-gamma-D-glutamyl-meso-2,6-diaminopimelate. ATP + UDP-N-acetylmuramoyl-L-alanyl-D-glutamate + meso-2,6-Diaminoheptanedioate <=> ADP + Orthophosphate + UDP-N-acetylmuramoyl-L-alanyl-gamma-D-glutamyl-meso-2,6-diaminopimelate (R02788, EC 6.3.2.13). Catalysed by UDP-N-acetylmuramoyl-L-alanyl-D-glutamate--2,6-diaminopimelate ligase: P0S91_21960.
  UDP-N-acetylmuramoyl-L-alanyl-gamma-D-glutamyl-meso-2,6-diaminopimelate => UDP-N-acetylmuramoyl-L-alanyl-D-glutamyl-6-carboxy-L-lysyl-D-alanyl-D-alanine. ATP + UDP-N-acetylmuramoyl-L-alanyl-gamma-D-glutamyl-meso-2,6-diaminopimelate + D-Alanyl-D-alanine <=> ADP + Orthophosphate + UDP-N-acetylmuramoyl-L-alanyl-D-glutamyl-6-carboxy-L-lysyl-D-alanyl-D-alanine (R04617, EC 6.3.2.10). Catalysed by UDP-N-acetylmuramoyl-tripeptide--D-alanyl-D-alanine ligase: P0S91_13290.
  L-Homoserine <=> L-Aspartate 4-semialdehyde. L-Homoserine + NAD+ <=> L-Aspartate 4-semialdehyde + NADH + H+ (R01773, EC 1.1.1.3). Catalysed by homoserine dehydrogenase: P0S91_21855.
  L-Homoserine <=> L-Aspartate 4-semialdehyde. L-Homoserine + NADP+ <=> L-Aspartate 4-semialdehyde + NADPH + H+ (R01775, EC 1.1.1.3). Catalysed by homoserine dehydrogenase: P0S91_21855.

[Compounds on the reference map, across all species]
Acetyl-CoA; 2-Oxoglutarate; L-Lysine; L-Aspartate; L-Homoserine; 2-Oxoadipate; L-Aspartate 4-semialdehyde; N6-(L-1,3-Dicarboxypropyl)-L-lysine; LL-2,6-Diaminoheptanedioate; meso-2,6-Diaminoheptanedioate; L-2-Aminoadipate; (R)-2-Hydroxybutane-1,2,4-tricarboxylate; 4-Phospho-L-aspartate; L-2-Amino-6-oxoheptanedioate; 2,3,4,5-Tetrahydrodipicolinate; (Z)-But-1-ene-1,2,4-tricarboxylate; L-2-Aminoadipate 6-semialdehyde; N6-Acetyl-LL-2,6-diaminoheptanedioate; N-Succinyl-LL-2,6-diaminoheptanedioate; N-Succinyl-2-L-amino-6-oxoheptanedioate; UDP-N-acetylmuramoyl-L-alanyl-gamma-D-glutamyl-meso-2,6-diaminopimelate; UDP-N-acetylmuramoyl-L-alanyl-D-glutamyl-6-carboxy-L-lysyl-D-alanyl-D-alanine; alpha-Aminoadipoyl-S-acyl enzyme; N-Acetyl-L-2-amino-6-oxopimelate; L-2-Aminoadipate adenylate; Homoisocitrate; L-Pyrrolysine; LysW-gamma-L-alpha-aminoadipate; LysW-gamma-L-alpha-aminoadipyl 6-phosphate; LysW-gamma-L-alpha-aminoadipate 6-semialdehyde; LysW-gamma-L-lysine; (2S,4S)-4-Hydroxy-2,3,4,5-tetrahydrodipicolinate; (2R,3R)-3-Methylornithine; (2R,3R)-3-Methylornithinyl-N6-lysine; (2R,3R)-3-Methylglutamyl-5-semialdehyde-N6-lysine

[Modules complete in this genome]
  Lysine biosynthesis, DAP aminotransferase pathway, aspartate => lysine (M00527)

[Related pathways]
  Glycolysis / Gluconeogenesis; Citrate cycle (TCA cycle); Alanine, aspartate and glutamate metabolism; Glycine, serine and threonine metabolism; Lysine degradation; Peptidoglycan biosynthesis; Pyruvate metabolism
